Organism: Salidesulfovibrio onnuriiensis IOR2, genome GCF_008001235.1 (Thermodesulfobacteriota); 6 of 6 orthologous groups of one pathway present.

- GdhA, Glutamate dehydrogenase (COG0334; EC 1.4.1.2;EC 1.4.1.4): FGL65_RS05400 (WP_147820031.1, 448 aa), FGL65_RS06055 (WP_147820154.1, 386 aa)
  L-glutamate + NAD(+) + H2O = 2-oxoglutarate + NH4(+) + NADH + H(+); L-glutamate + NADP(+) + H2O = 2-oxoglutarate + NH4(+) + NADPH + H(+)
- GlnA, Glutamine synthetase (COG0174; EC 6.3.1.2): FGL65_RS02660 (WP_147819526.1, 447 aa)
  L-glutamate + NH4(+) + ATP = L-glutamine + ADP + phosphate + H(+)
- GltB1, Glutamate synthase domain 1 (COG0067; EC 1.4.1.13): FGL65_RS11975 (WP_147821423.1, 365 aa)
  2 L-glutamate + NADP(+) = L-glutamine + 2-oxoglutarate + NADPH + H(+)
- GltB2, Glutamate synthase domain 2 (COG0069; EC 1.4.1.13): FGL65_RS11960 (WP_147821420.1, 508 aa)
  2 L-glutamate + NADP(+) = L-glutamine + 2-oxoglutarate + NADPH + H(+)
- GltB3, Glutamate synthase domain 3 (COG0070; EC 1.4.1.13): FGL65_RS11980 (WP_147821424.1, 254 aa)
  2 L-glutamate + NADP(+) = L-glutamine + 2-oxoglutarate + NADPH + H(+)
- GltD, NADPH-dependent glutamate synthase small chain (COG0493; EC 1.4.1.13): FGL65_RS00060 (WP_147818650.1, 704 aa), FGL65_RS01200 (WP_147819096.1, 474 aa), FGL65_RS07945 (WP_147820688.1, 1095 aa), FGL65_RS08965 (WP_147820877.1, 754 aa), FGL65_RS10950 (WP_147821236.1, 708 aa)
  2 L-glutamate + NADP(+) = L-glutamine + 2-oxoglutarate + NADPH + H(+)

Pathway or system: Glutamine biosynthesis.
